Organism: Drosophila kikkawai. Proteins placed by automatic annotation (unreviewed entries).

Member: 2-methoxy-6-polyprenyl-1,4-benzoquinol methylase (EC 2.1.1.201). Genes: Coq5 (A0A6P4IPM4)
  a 2-methoxy-6-(all-trans-polyprenyl)benzene-1,4-diol + S-adenosyl-L-methionine = a 5-methoxy-2-methyl-3-(all-trans-polyprenyl)benzene-1,4-diol + S-adenosyl-L-homocysteine + H(+) [RHEA:28286]
Member: 3-demethylubiquinol 3-O-methyltransferase (EC 2.1.1.64); polyprenyldihydroxybenzoate methyltransferase (EC 2.1.1.114). Genes: Coq3 (A0A6P4J9G6)
  a 3-demethylubiquinol + S-adenosyl-L-methionine = a ubiquinol + S-adenosyl-L-homocysteine + H(+) [RHEA:44380]
  a 3-demethylubiquinone + S-adenosyl-L-methionine = a ubiquinone + S-adenosyl-L-homocysteine [RHEA:81215]
  a 3,4-dihydroxy-5-(all-trans-polyprenyl)benzoate + S-adenosyl-L-methionine = a 4-hydroxy-3-methoxy-5-(all-trans-polyprenyl)benzoate + S-adenosyl-L-homocysteine + H(+) [RHEA:44452]
Member: 4-hydroxybenzoate polyprenyltransferase (EC 2.5.1.39). Genes: Coq2 (A0A6P4JQ87)
  an all-trans-polyprenyl diphosphate + 4-hydroxybenzoate = a 4-hydroxy-3-(all-trans-polyprenyl)benzoate + diphosphate [RHEA:44504]
  all-trans-decaprenyl diphosphate + 4-hydroxybenzoate = 4-hydroxy-3-(all-trans-decaprenyl)benzoate + diphosphate [RHEA:44564]
  all-trans-nonaprenyl diphosphate + 4-hydroxybenzoate = 4-hydroxy-3-(all-trans-nonaprenyl)benzoate + diphosphate [RHEA:17709]
Member: 3-demethoxyubiquinol 3-hydroxylase (EC 1.14.99.60). Genes: Coq7 (A0A6P4JTK1)
  a 5-methoxy-2-methyl-3-(all-trans-polyprenyl)benzene-1,4-diol + AH2 + O2 = a 3-demethylubiquinol + A + H2O [RHEA:50908]
Member: 4-hydroxy-3-methoxy-5-polyprenylbenzoate decarboxylase (EC 4.1.1.130). Genes: Coq4 (A0A6P4IVL2)
  a 4-hydroxy-3-methoxy-5-(all-trans-polyprenyl)benzoate + H(+) = a 2-methoxy-6-(all-trans-polyprenyl)phenol + CO2 [RHEA:81179]
Member: 2-methoxy-6-polyprenylphenol 4-hydroxylase (EC 1.14.15.46); 4-hydroxy-3-polyprenylbenzoate 5-hydroxylase (EC 1.14.15.45). Genes: Coq6 (A0A6P4J986)
  a 2-methoxy-6-(all-trans-polyprenyl)phenol + 2 reduced [2Fe-2S]-[ferredoxin] + O2 + 2 H(+) = a 2-methoxy-6-(all-trans-polyprenyl)benzene-1,4-diol + 2 oxidized [2Fe-2S]-[ferredoxin] + H2O [RHEA:81183]
  a 4-hydroxy-3-(all-trans-polyprenyl)benzoate + 2 reduced [2Fe-2S]-[ferredoxin] + O2 + 2 H(+) = a 3,4-dihydroxy-5-(all-trans-polyprenyl)benzoate + 2 oxidized [2Fe-2S]-[ferredoxin] + H2O [RHEA:81195]
Other members. Genes: Coq9 (A0A6P4HMS1)

Pathway: ubiquinone biosynthesis (cofactor biosynthesis) in Drosophila kikkawai.
